Stab1
Organism: Rattus norvegicus

Ligands in cell-cell communication lists:
Postn: listed by ConnectomeDB2025; inferred from the human pair; PMID 36325910
Sparc (SPARC): listed by ConnectomeDB2025; inferred from the human pair; PMID 16670288
Tgfbi: listed by ConnectomeDB2025; inferred from the human pair; PMID 36325910